# Cyanoamino acid metabolism - Oceanisphaera avium
KEGG pathway ocm00460
Organism: Oceanisphaera avium (Prokaryotes > Bacteria > other Gammaproteobacteria > Oceanisphaera)
The steps and any description are KEGG's general ones. This genome's genes are matched to them by orthology.
Class: Metabolism > Metabolism of other amino acids

## Reactions
L-Aspartate => L-Asparagine. ATP + L-Aspartate + Ammonia <=> AMP + Diphosphate + L-Asparagine (R00483, EC 6.3.1.1). Catalysed by aspartate--ammonia ligase: CBP12_09115.
L-Asparagine => L-Aspartate. L-Asparagine + H2O <=> L-Aspartate + Ammonia (R00485, EC 3.5.1.1). Catalysed by L-asparaginase: CBP12_04195.
3-Cyano-L-alanine => gamma-Glutamyl-beta-cyanoalanine. 3-Cyano-L-alanine + L-Glutamate <=> gamma-Glutamyl-beta-cyanoalanine + H2O (R03970, EC 2.3.2.2). Catalysed by gamma-glutamyltranspeptidase / glutathione hydrolase: CBP12_03955.
3-Aminopropiononitrile => gamma-Glutamyl-beta-aminopropiononitrile. 3-Aminopropiononitrile + L-Glutamate <=> gamma-Glutamyl-beta-aminopropiononitrile + H2O (R03971, EC 2.3.2.2). Catalysed by gamma-glutamyltranspeptidase / glutathione hydrolase: CBP12_03955.
Glycine <=> L-Serine. 5,10-Methylenetetrahydrofolate + Glycine + H2O <=> Tetrahydrofolate + L-Serine (R00945, EC 2.1.2.1). Catalysed by glycine hydroxymethyltransferase: glyA (CBP12_06700).
